Organism: Phyllostachys edulis
Source: MapMan bin assignment (PLAZA 5.0)

Susceptibility factor (2):
PH02Gene17006, PH02Gene20187

Resistance factor (3):
PH02Gene10911, PH02Gene10916, PH02Gene16284

MapMan bin: External stimuli response > virus > virus infection
Identifier: 26.11.3
Parent bin: External stimuli response > virus
Child terms with annotated genes: External stimuli response > virus > virus infection > susceptibility factor (EXA1) (2); External stimuli response > virus > virus infection > resistance factor (BTR1) (3)
